Organism: Paenibacillus amylolyticus. Proteins placed by automatic annotation (unreviewed entries).

Member: thymidylate synthase (EC 2.1.1.45). Genes: thyA (EC604_19150, A0A5M9WW99)
  dUMP + (6R)-5,10-methylene-5,6,7,8-tetrahydrofolate = 7,8-dihydrofolate + dTMP [RHEA:12104]

Pathway: dTTP biosynthesis (pyrimidine metabolism) in Paenibacillus amylolyticus.
